Erythritol degradation in Marinicauda algicola

Class: Carbohydrate metabolism. Proteins placed by automatic annotation (unreviewed entries).

Member: L-erythrulose-1-phosphate isomerase (EC 5.3.1.33). Genes: tpiA (E5163_15305, A0A4S2GX52)
  L-erythrulose 1-phosphate = D-erythrulose 4-phosphate [RHEA:49588]
